S-adenosyl-L-methionine biosynthesis in Trema orientale

Class: Amino-acid biosynthesis. Proteins placed by automatic annotation (unreviewed entries).

Sub-pathway: S-adenosyl-L-methionine from L-methionine
Step 1 of 1: methionine adenosyltransferase (EC 2.5.1.6). Genes: TorSAM1 (TorRG33x02_324680, A0A2P5BDR2), TorSAM2 (TorRG33x02_154720, A0A2P5ETD5), TorSAM3 (TorRG33x02_058350, A0A2P5FKD8)
  L-methionine + ATP + H2O = S-adenosyl-L-methionine + phosphate + diphosphate [RHEA:21080]
